Aminosugar metabolism in Acinetobacter calcoaceticus RUH2202
Subsystem of AGORA2 Acinetobacter calcoaceticus RUH2202, a genome-scale metabolic model of Acinetobacter calcoaceticus RUH2202, version 2.01. It holds 16 reactions and 18 genes.

1. N-Acetylglucosamine 2-Epimerase, EC 5.1.3.8
   N-acetyl-D-glucosamine ⇌ N-acetyl-D-mannosamine  (cytosol)
   Genes: HMPREF0012_RS03795

2. N-acetylneuraminate synthase, EC 2.5.1.56, 4.1.3.19
   N-acetyl-D-mannosamine + H2O + Phosphoenolpyruvate → N-acetylneuraminate + phosphate  (cytosol)
   Genes: WP_003651399.1

3. N-Acetyl-D-mannosamine 6-phosphate hydrolase
   N-acetyl-D-mannosamine + phosphate ⇌ N-acetyl-D-mannosamine 6-phosphate(2-) + H2O  (cytosol)
   Genes: WP_003653373.1

4. N-Acetylneuraminate 9-Phosphate Pyruvate-Lyase (Pyruvate-Phosphorylating), EC 2.5.1.57
   N-acetyl-D-mannosamine 6-phosphate(2-) + H2O + Phosphoenolpyruvate → N-Acetylneuraminate 9-phosphate + phosphate  (cytosol)
   Genes: WP_003651399.1

5. N-acetylmannosamine 6-phosphate epimerase, EC 5.1.3.9
   N-acetyl-D-mannosamine 6-phosphate(2-) ⇌ N-acetyl-D-glucosamine 6-phosphate(2-)  (cytosol)
   Genes: HMPREF0012_RS15640

6. UDP-N-acetyl-D-glucosamine 2-epimerase (Hydrolysis), EC 3.2.1.183, 5.1.3.14, 5.1.3.7
   H2O + UDP-N-acetyl-alpha-D-glucosamine(2-) ⇌ N-acetyl-D-mannosamine + H+ + UDP  (cytosol)
   Genes: WP_003650364.1 or HMPREF0012_RS00925

7. N-Acyl-D-glucosamine 2-epimerase
   N-Acyl-D-glucosamine ⇌ N-Acyl-D-mannosamine  (cytosol)
   Genes: HMPREF0012_RS03795

8. N-Acyl-D-glucosamine 6-phosphate 2-epimerase
   N-Acyl-D-mannosamine 6-phosphate ⇌ N-Acyl-D-glucosamine 6-phosphate  (cytosol)
   Genes: HMPREF0012_RS15640

9. CDPglucose 4,6-hydro-lyase, EC 4.2.1.45
   CDPglucose → CDP-4-dehydro-6-deoxy-D-glucose + H2O  (cytosol)
   Genes: HMPREF0012_RS12775 or WP_003654217.1

10. UDPglucosamine 4-epimerase
   UDP-glucosamine ⇌ UDP-galactosamine  (cytosol)
   Genes: WP_003655730.1 or HMPREF0012_RS06755 or HMPREF0012_RS17020 or DY143_RS09335 [WP_003652214.1]

11. Glutamine-Fructose-6-Phosphate Transaminase, EC 2.6.1.16
   D-Fructose 6-phosphate + L-glutamine → D-Glucosamine 6-phosphate + L-glutamate  (cytosol)
   Genes: 575585.3.2456.peg

12. UDP-N-Acetylglucosamine Diphosphorylase, EC 2.7.7.23
   N-Acetyl-D-glucosamine 1-phosphate + H+ + UTP → Diphosphate + UDP-N-acetyl-alpha-D-glucosamine(2-)  (cytosol)
   Genes: 575585.3.2455_5_4.peg

13. UDP-N-acetylglucosamine 2-epimerase, EC 5.1.3.14
   UDP-N-acetyl-alpha-D-glucosamine(2-) ⇌ UDP-N-acetyl-D-mannosamine  (cytosol)
   Genes: WP_003650364.1 or HMPREF0012_RS00925

14. UDP-N-Acetylglucosamine 4-Epimerase, EC 5.1.3.7
   UDP-N-acetyl-alpha-D-glucosamine(2-) ⇌ UDP-N-acetyl-D-galactosamine(2-)  (cytosol)
   Genes: DY143_RS09335 [WP_003652214.1] or HMPREF0012_RS06755 or WP_003655730.1 or HMPREF0012_RS17020

15. UDP-N-acetylglucosamine acyltransferase, EC 2.3.1.129
   (R)-3-Hydroxytetradecanoyl-[acyl-carrier protein] + UDP-N-acetyl-alpha-D-glucosamine(2-) ⇌ acyl carrier protein + UDP-3-O-(3-hydroxytetradecanoyl)-N-acetylglucosamine  (cytosol)
   Genes: lpxA [WP_003652175.1] or HMPREF0012_RS06630

16. UDP-N-acetylglucosamine 1-carboxyvinyltransferase (EC 2.5.1.7)
   Phosphoenolpyruvate + UDP-N-acetyl-alpha-D-glucosamine(2-) ⇌ phosphate + UDP-N-acetyl-3-O-(1-carboxyvinyl)-D-glucosamine  (cytosol)
   Genes: WP_003655839.1 or HMPREF0012_RS17255